Organism: Homo sapiens
Category: Drug Action

Summary:
Triamcinolone is a glucocorticoid used to treat a wide variety of inflammatory conditions. As this drug is a glucocorticoid, its mechanism of action is that of the glucocorticoid response element (GRE) influencing COX-2/prostaglandin G/H synthase 2 suppression and lipocortin/annexin induction. By binding to the glucocorticoid receptor, it influences transcription factors AP-1 and NF-kB to block the transcription of COX-2/prostaglandin G/H synthase 2 which reduces the amount of prostanoids being produced from arachidonic acid. Prostanoids such as PGI2 and thromboxane A2 influence the effects of inflammation through vasoconstriction/dilation, pain sensitivity, and platelet aggregation. Triamcinolone also affects the promoter of annexin-1, an important inflammatory protein as it affects leukocytes and blocks phospholipase A2 which reduces the amount of arachidonic acid being cleaved from the phospholipid bilayer. Reducing the amount of arachidonic acid formed further decreases the concentrations of prostanoids mentioned calming inflammation. This drug is available as tablets, eye drops, creams, intramuscular and intravenous injections, and as a nasal spray.

Reactions among these elements:
1. Arachidonic acid + 2 Oxygen => Prostaglandin G2; catalyst: Prostaglandin G/H synthase 1 (PTGS1), Prostaglandin G/H synthase 2 (PTGS2)
2. Prostaglandin G2 => Prostaglandin H2 + Water; catalyst: Prostaglandin G/H synthase 1 (PTGS1), Prostaglandin G/H synthase 2 (PTGS2)
3. Prostaglandin H2 => Prostaglandin F2a; catalyst: Aldo-keto reductase family 1 member C3 (AKR1C3)
4. Prostaglandin H2 => Thromboxane A2; catalyst: Thromboxane-A synthase  (TBXAS1)
5. Prostaglandin H2 => Prostaglandin I2; catalyst: Prostacyclin synthase (PTGIS)
6. Prostaglandin H2 => Prostaglandin E2; catalyst: Prostaglandin E synthase (PTGES)
7. Prostaglandin E2 + NADPH => Prostaglandin F2a + NADP; catalyst: Carbonyl reductase [NADPH] 1 (CBR1)
8. Prostaglandin H2 => Prostaglandin D2; catalyst: Prostaglandin-H2 D-isomerase (PTGDS)
9. Prostaglandin D2 + NADPH => 11-Epi-PGF2a + NADP; catalyst: Aldo-keto reductase family 1 member C3 (AKR1C3)
10. Arachidonic acid => Prostaglandin G2; catalyst: Prostaglandin G/H synthase 1 (PTGS1), Prostaglandin G/H synthase 2 (PTGS2)
11. Arachidonic acid => Prostaglandin H2; catalyst: Prostaglandin G/H synthase 1 (PTGS1), Prostaglandin G/H synthase 2 (PTGS2)

Proteins:
Glucocorticoid receptor (NR3C1, P04150); Transcription factor AP-1 (JUN, P05412); Prostaglandin G/H synthase 2 (PTGS2, P35354); Annexin A1 (ANXA1, P04083); Cytosolic phospholipase A2 (PLA2G4A, P47712); ATP-binding cassette sub-family A member 1 (ABCA1, O95477); Prostaglandin G/H synthase 1 (PTGS1, P23219); Thromboxane-A synthase (TBXAS1, P24557); Prostacyclin synthase (PTGIS, Q16647); Prostaglandin E synthase (PTGES, O14684); Prostaglandin-H2 D-isomerase (PTGDS, P41222); Aldo-keto reductase family 1 member C3 (AKR1C3, P42330); Carbonyl reductase [NADPH] 1 (CBR1, P16152); Heat shock protein HSP 90-alpha (HSP90AA1, P07900); Heat shock 70 kDa protein 1A/1B (HSPA1A, P08107); Peptidyl-prolyl cis-trans isomerase FKBP4 (FKBP4, Q02790); Phospholipase A2 (PLA2G1B, P04054)

Genes in the diagram:
NFKB1

Compounds and other labels in the diagram:
11-Epi-PGF2a; Acceptor; Activation; Arachidonic acid; Calcium; Glutathione; Inhibition; Linoleic acid; LysoPC(18:0/0:0); NADP; NADPH; Oxygen; PC(18:0/20:4(5Z,8Z,11Z,14Z)); Promoter; Prostaglandin D2; Prostaglandin E2; Prostaglandin F2a; Prostaglandin G2; Prostaglandin H2; Prostaglandin I2; Protein; Reduced acceptor; Thromboxane A2; Translocates; Triamcinolone; Water

References:
PMID 29126136, PMID 1973290, PMID 10667036, PMID 7608322, PMID 19744340, PMID 16507850, PMID 15976447, PMID 2512924, PMID 1907252, PMID 1734857, PMID 8181472, PMID 8473346, PMID 1380156, PMID 1714723, PMID 1730669, PMID 7925341

Pathway: Triamcinolone Action Pathway (SMP0126251, PW127839)